Organism: Amycolatopsis rhizosphaerae. Proteins placed by automatic annotation (unreviewed entries).

Member: UDP-glucose--hexose-1-phosphate uridylyltransferase (EC 2.7.7.12). Genes: galT (FNH05_14415, A0A558CS99)
  alpha-D-galactose 1-phosphate + UDP-alpha-D-glucose = alpha-D-glucose 1-phosphate + UDP-alpha-D-galactose [RHEA:13989]
Member: UDP-glucose 4-epimerase (EC 5.1.3.2). Genes: galE (FNH05_34590, A0A558A7L5)
  UDP-alpha-D-glucose = UDP-alpha-D-galactose [RHEA:22168]

Pathway: galactose metabolism (carbohydrate metabolism) in Amycolatopsis rhizosphaerae.
